Biotin metabolism - Flavobacterium channae
KEGG pathway fcb00780
Organism: Flavobacterium channae (Prokaryotes > Bacteria > Bacteroidota > Flavobacterium)
Derived from the reference map by orthology, which does not show that the pathway is active here.
Only part of this genome's gene assignments is listed here.
Class: Metabolism > Metabolism of cofactors and vitamins

Biotin biosynthesis, pimeloyl-ACP/CoA => biotin (module M00123, complete in this genome):
(1) Pimeloyl-[acyl-carrier protein] => 8-Amino-7-oxononanoate. Pimeloyl-[acyl-carrier protein] + L-Alanine <=> 8-Amino-7-oxononanoate + Acyl-carrier protein + CO2 (R10124, EC 2.3.1.47). Catalysed by 8-amino-7-oxononanoate synthase: LOS89_12110.
(2) New starting compound: Pimeloyl-CoA => 8-Amino-7-oxononanoate. Pimeloyl-CoA + L-Alanine <=> 8-Amino-7-oxononanoate + CoA + CO2 (R03210, EC 2.3.1.47). Catalysed by 8-amino-7-oxononanoate synthase: LOS89_12110.
(3) 8-Amino-7-oxononanoate => 7,8-Diaminononanoate. S-Adenosyl-L-methionine + 8-Amino-7-oxononanoate <=> S-Adenosyl-4-methylthio-2-oxobutanoate + 7,8-Diaminononanoate (R03231, EC 2.6.1.62). Catalysed by adenosylmethionine---8-amino-7-oxononanoate aminotransferase: bioA (LOS89_12095).
(4) 7,8-Diaminononanoate => Dethiobiotin. ATP + 7,8-Diaminononanoate + CO2 <=> ADP + Orthophosphate + Dethiobiotin (R03182, EC 6.3.3.3). Catalysed by dethiobiotin synthetase: bioD (LOS89_12100).
(5) Dethiobiotin => Biotin. Dethiobiotin + Sulfur donor + 2 S-Adenosyl-L-methionine + 2 e- + 2 H+ <=> Biotin + 2 L-Methionine + 2 5'-Deoxyadenosine (R01078, EC 2.8.1.6). Catalysed by biotin synthase: bioB (LOS89_12085).

Further reactions:
Malonyl-[acp] methyl ester => 3-Ketoglutaryl-[acp] methyl ester. Malonyl-[acp] methyl ester + Malonyl-[acyl-carrier protein] <=> 3-Ketoglutaryl-[acp] methyl ester + CO2 + Acyl-carrier protein (R10115, EC 2.3.1.179). Catalysed by 3-oxoacyl-[acyl-carrier-protein] synthase II: fabF (LOS89_00630).
3-Ketoglutaryl-[acp] methyl ester => 3-Hydroxyglutaryl-[acp] methyl ester. 3-Ketoglutaryl-[acp] methyl ester + NADPH + H+ <=> 3-Hydroxyglutaryl-[acp] methyl ester + NADP+ (R10116, EC 1.1.1.100). Catalysed by 3-oxoacyl-[acyl-carrier protein] reductase: fabG (LOS89_08300).
Glutaryl-[acp] methyl ester => 3-Ketopimeloyl-[acp] methyl ester. Glutaryl-[acp] methyl ester + Malonyl-[acyl-carrier protein] <=> 3-Ketopimeloyl-[acp] methyl ester + CO2 + Acyl-carrier protein (R10119, EC 2.3.1.179). Catalysed by 3-oxoacyl-[acyl-carrier-protein] synthase II: fabF.
3-Ketopimeloyl-[acp] methyl ester => 3-Hydroxypimeloyl-[acp] methyl ester. 3-Ketopimeloyl-[acp] methyl ester + NADPH + H+ <=> 3-Hydroxypimeloyl-[acp] methyl ester + NADP+ (R10120, EC 1.1.1.100). Catalysed by 3-oxoacyl-[acyl-carrier protein] reductase: fabG.
8-Amino-7-(carboxyamino)nonanoate => Dethiobiotin. 8-Amino-7-(carboxyamino)nonanoate + ATP <=> Dethiobiotin + ADP + Orthophosphate (R12934, EC 6.3.3.3). Catalysed by dethiobiotin synthetase: bioD.
Biotin => Biotinyl-5'-AMP. ATP + Biotin <=> Diphosphate + Biotinyl-5'-AMP (R01074, EC 6.3.4.15). Catalysed by BirA family transcriptional regulator, biotin operon repressor / biotin---[acetyl-CoA-carboxylase] ligase: LOS89_09185.
Biotinyl-5'-AMP => Holo-[carboxylase]. Biotinyl-5'-AMP + Apo-[carboxylase] <=> AMP + Holo-[carboxylase] (R05145, EC 6.3.4.15). Catalysed by BirA family transcriptional regulator, biotin operon repressor / biotin---[acetyl-CoA-carboxylase] ligase: LOS89_09185.

Modules complete in this genome:
Biotin biosynthesis, pimeloyl-ACP/CoA => biotin (M00123)
